Organism: Cicer arietinum
Source: PlantRegMap
Method: promoter scan with the factor's binding motif, no further support

Genes with the motif in their promoter (702):
275, LOC101488251, LOC101488278, LOC101488299, LOC101488301, LOC101488327, LOC101488375, LOC101488392, LOC101488417, LOC101488568, LOC101488633, LOC101488646, LOC101488707, LOC101488767, LOC101488776, LOC101488845, LOC101488866, LOC101488957, LOC101489032, LOC101489035, LOC101489121, LOC101489128, LOC101489166, LOC101489221, LOC101489224,
LOC101489272, LOC101489292, LOC101489391, LOC101489413, LOC101489418, LOC101489424, LOC101489431, LOC101489438, LOC101489439, LOC101489525, LOC101489662, LOC101489692, LOC101489737, LOC101489752, LOC101489797, LOC101489830, LOC101489846, LOC101489880, LOC101489911, LOC101489927, LOC101490031, LOC101490161, LOC101490200, LOC101490220, LOC101490284,
LOC101490297, LOC101490355, LOC101490393, LOC101490396, LOC101490457, LOC101490511, LOC101490548, LOC101490586, LOC101490640, LOC101490658, LOC101490794, LOC101490859, LOC101490916, LOC101490922, LOC101490937, LOC101490965, LOC101490998, LOC101491010, LOC101491211, LOC101491233, LOC101491251, LOC101491269, LOC101491336, LOC101491376, LOC101491441,
LOC101491461, LOC101491468, LOC101491539, LOC101491576, LOC101491783, LOC101491794, LOC101491830, LOC101491838, LOC101491957, LOC101491975, LOC101492017, LOC101492047, LOC101492071, LOC101492108, LOC101492154, LOC101492185, LOC101492191, LOC101492298, LOC101492327, LOC101492335, LOC101492343, LOC101492347, LOC101492447, LOC101492450, LOC101492476,
LOC101492517, LOC101492539, LOC101492570, LOC101492597, LOC101492665, LOC101492667, LOC101492671, LOC101492689, LOC101492693, LOC101492713, LOC101492732, LOC101492767, LOC101492769, LOC101492814, LOC101492818, LOC101492864, LOC101492867, LOC101492902, LOC101492926, LOC101492992, LOC101493199, LOC101493224, LOC101493242, LOC101493257, LOC101493282,
LOC101493352, LOC101493399, LOC101493527, LOC101493585, LOC101493627, LOC101493652, LOC101493684, LOC101493733, LOC101493785, LOC101493840, LOC101493846, LOC101493933, LOC101493934, LOC101493966, LOC101494019, LOC101494020, LOC101494045, LOC101494086, LOC101494093, LOC101494110, LOC101494167, LOC101494201, LOC101494241, LOC101494289, LOC101494375,
LOC101494409, LOC101494472, LOC101494542, LOC101494596, LOC101494629, LOC101494767, LOC101494796, LOC101494825, LOC101494886, LOC101494887, LOC101494896, LOC101494971, LOC101495002, LOC101495028, LOC101495106, LOC101495130, LOC101495145, LOC101495200, LOC101495214, LOC101495285, LOC101495528, LOC101495535, LOC101495584, LOC101495614, LOC101495703,
LOC101495810, LOC101495832, LOC101495899, LOC101495950, LOC101496001, LOC101496025, LOC101496046, LOC101496059, LOC101496069, LOC101496092, LOC101496205, LOC101496316, LOC101496383, LOC101496453, LOC101496541, LOC101496548, LOC101496551, LOC101496562, LOC101496570, LOC101496586, LOC101496598, LOC101496629, LOC101496642, LOC101496760, LOC101496768,
LOC101496798, LOC101496891, LOC101496892, LOC101497004, LOC101497040, LOC101497058, LOC101497142, LOC101497145, LOC101497165, LOC101497211, LOC101497282, LOC101497348, LOC101497358, LOC101497467, LOC101497641, LOC101497770, LOC101497772, LOC101497788, LOC101497808, LOC101497840, LOC101497861, LOC101497930, LOC101497939, LOC101497962, LOC101498043,
LOC101498072, LOC101498089, LOC101498107, LOC101498163, LOC101498185, LOC101498449, LOC101498461, LOC101498495, LOC101498508, LOC101498541, LOC101498629, LOC101498631, LOC101498781, LOC101498884, LOC101499014, LOC101499062, LOC101499070, LOC101499080, LOC101499088, LOC101499098, LOC101499210, LOC101499212, LOC101499240, LOC101499312, LOC101499344,
LOC101499363, LOC101499420, LOC101499568, LOC101499571, LOC101499597, LOC101499715, LOC101499771, LOC101499833, LOC101499880, LOC101499908, LOC101499974, LOC101500017, LOC101500018, LOC101500106, LOC101500140, LOC101500174, LOC101500186, LOC101500222, LOC101500254, LOC101500306, LOC101500358, LOC101500371, LOC101500373, LOC101500376, LOC101500377,
LOC101500424, LOC101500566, LOC101500602, LOC101500615, LOC101500717, LOC101500718, LOC101500740, LOC101500781, LOC101500838, LOC101500892, LOC101500972, LOC101500980, LOC101501008, LOC101501047, LOC101501061, LOC101501068, LOC101501078, LOC101501102, LOC101501231, LOC101501236, LOC101501242, LOC101501250, LOC101501310, LOC101501321, LOC101501350,
LOC101501406, LOC101501465, LOC101501484, LOC101501503, LOC101501570, LOC101501613, LOC101501642, LOC101501661, LOC101501719, LOC101501726, LOC101501794, LOC101501864, LOC101501866, LOC101501903, LOC101501904, LOC101501919, LOC101501938, LOC101501943, LOC101501948, LOC101501974, LOC101502038, LOC101502046, LOC101502087, LOC101502120, LOC101502170,
LOC101502190, LOC101502216, LOC101502233, LOC101502245, LOC101502304, LOC101502389, LOC101502402, LOC101502487, LOC101502572, LOC101502641, LOC101502875, LOC101502906, LOC101502910, LOC101502926, LOC101502987, LOC101503002, LOC101503013, LOC101503041, LOC101503114, LOC101503155, LOC101503202, LOC101503214, LOC101503239, LOC101503260, LOC101503385,
LOC101503404, LOC101503459, LOC101503490, LOC101503529, LOC101503539, LOC101503560, LOC101503625, LOC101503652, LOC101503707, LOC101503711, LOC101503766, LOC101503772, LOC101503826, LOC101503868, LOC101503907, LOC101503924, LOC101503926, LOC101503944, LOC101503948, LOC101503964, LOC101503976, LOC101504104, LOC101504161, LOC101504167, LOC101504179,
LOC101504192, LOC101504242, LOC101504333, LOC101504346, LOC101504514, LOC101504703, LOC101504874, LOC101504988, LOC101505024, LOC101505030, LOC101505039, LOC101505156, LOC101505157, LOC101505159, LOC101505182, LOC101505199, LOC101505275, LOC101505291, LOC101505326, LOC101505411, LOC101505552, LOC101505698, LOC101505738, LOC101505771, LOC101505796,
LOC101505861, LOC101505870, LOC101505894, LOC101506057, LOC101506120, LOC101506174, LOC101506195, LOC101506229, LOC101506429, LOC101506444, LOC101506537, LOC101506570, LOC101506614, LOC101506643, LOC101506695, LOC101506696, LOC101506702, LOC101506781, LOC101506782, LOC101506802, LOC101506907, LOC101506921, LOC101506952, LOC101506961, LOC101506970,
LOC101506983, LOC101507048, LOC101507133, LOC101507134, LOC101507206, LOC101507268, LOC101507343, LOC101507396, LOC101507513, LOC101507636, LOC101507656, LOC101507692, LOC101507746, LOC101507772, LOC101507841, LOC101507930, LOC101507979, LOC101508061, LOC101508115, LOC101508119, LOC101508149, LOC101508244, LOC101508289, LOC101508329, LOC101508338,
LOC101508349, LOC101508378, LOC101508400, LOC101508473, LOC101508500, LOC101508648, LOC101508655, LOC101508700, LOC101508746, LOC101508782, LOC101508903, LOC101508907, LOC101508928, LOC101508965, LOC101509006, LOC101509141, LOC101509206, LOC101509217, LOC101509293, LOC101509303, LOC101509313, LOC101509362, LOC101509377, LOC101509390, LOC101509405,
LOC101509459, LOC101509489, LOC101509506, LOC101509528, LOC101509529, LOC101509609, LOC101509638, LOC101509707, LOC101509731, LOC101509745, LOC101509870, LOC101509877, LOC101509913, LOC101509944, LOC101509946, LOC101509955, LOC101510014, LOC101510036, LOC101510054, LOC101510091, LOC101510111, LOC101510137, LOC101510174, LOC101510176, LOC101510209,
LOC101510275, LOC101510299, LOC101510325, LOC101510363, LOC101510588, LOC101510652, LOC101510655, LOC101510695, LOC101510711, LOC101510869, LOC101510960, LOC101511169, LOC101511184, LOC101511229, LOC101511237, LOC101511405, LOC101511625, LOC101511754, LOC101511756, LOC101511793, LOC101511968, LOC101511982, LOC101512096, LOC101512140, LOC101512144,
LOC101512179, LOC101512283, LOC101512302, LOC101512310, LOC101512354, LOC101512380, LOC101512381, LOC101512402, LOC101512543, LOC101512613, LOC101512756, LOC101512772, LOC101512796, LOC101512802, LOC101512847, LOC101512915, LOC101512987, LOC101513035, LOC101513041, LOC101513084, LOC101513198, LOC101513209, LOC101513250, LOC101513282, LOC101513284,
LOC101513290, LOC101513408, LOC101513447, LOC101513526, LOC101513618, LOC101513642, LOC101513675, LOC101513685, LOC101513687, LOC101513702, LOC101513731, LOC101513765, LOC101513780, LOC101513792, LOC101513893, LOC101513910, LOC101513955, LOC101514034, LOC101514065, LOC101514106, LOC101514165, LOC101514196, LOC101514286, LOC101514295, LOC101514317,
LOC101514326, LOC101514356, LOC101514374, LOC101514414, LOC101514417, LOC101514527, LOC101514562, LOC101514582, LOC101514612, LOC101514635, LOC101514659, LOC101514708, LOC101514754, LOC101514800, LOC101514826, LOC101514878, LOC101514900, LOC101514935, LOC101514948, LOC101514978, LOC101515127, LOC101515147, LOC101515194, LOC101515201, LOC101515211,
LOC101515235, LOC101515259, LOC101515289, LOC101515332, LOC101515349, LOC101515401, LOC101515422, LOC101515454, LOC101515473, LOC101515483, LOC101515499, LOC101515515, LOC101515529, LOC101515599, LOC101515615, LOC101515671, LOC105851094, LOC105851171, LOC105851184, LOC105851258, LOC105851300, LOC105851302, LOC105851342, LOC105851378, LOC105851420,
LOC105851423, LOC105851430, LOC105851431, LOC105851434, LOC105851460, LOC105851519, LOC105851581, LOC105851604, LOC105851715, LOC105851740, LOC105851755, LOC105851779, LOC105851807, LOC105851856, LOC105851863, LOC105851869, LOC105851893, LOC105851902, LOC105851908, LOC105851910, LOC105851915, LOC105851941, LOC105852015, LOC105852071, LOC105852119,
LOC105852178, LOC105852187, LOC105852188, LOC105852190, LOC105852197, LOC105852208, LOC105852248, LOC105852307, LOC105852356, LOC105852370, LOC105852482, LOC105852489, LOC105852494, LOC105852580, LOC105852590, LOC105852621, LOC105852625, LOC105852651, LOC105852678, LOC105852736, LOC105852757, LOC105852768, LOC105852779, LOC105852781, LOC105852869,
LOC105852890, LOC105852899, LOC105852908, LOC105852924, LOC105852979, LOC105852984, LOC105852999, LOC105853005, LOC105853011, LOC105853017, LOC105853019, LOC105853020, LOC105853053, LOC105853071, LOC105853101, LOC105853107, rpoB, TRNAD-GUC, TRNAI-AAU, TRNAK-UUU, TRNAM-CAU, TRNAQ-UUG, TRNAS-CGA, TRNAT-UGU, TRNAV-CAC,
UGT73F7, UGT89B5

Regulon: LOC101514275 targets
Product: agamous-like MADS-box protein AP3
